Pentose phosphate pathway in Trabulsiella odontotermitis

Class: Carbohydrate degradation. Proteins placed by automatic annotation (unreviewed entries).

Sub-pathway: D-ribose 5-phosphate from D-ribulose 5-phosphate (non-oxidative stage)
Step 1 of 1: ribose-5-phosphate isomerase (EC 5.3.1.6). Genes: rpiA (GM31_05930, A0A0L0GLN3)
  aldehydo-D-ribose 5-phosphate = D-ribulose 5-phosphate [RHEA:14657]

Sub-pathway: D-glyceraldehyde 3-phosphate and beta-D-fructose 6-phosphate from D-ribose 5-phosphate and D-xylulose 5-phosphate (non-oxidative stage)
Step 2 of 3: transaldolase (EC 2.2.1.2). Genes: tal (GM31_11675, A0A0L0GKD1), tal (GM31_21600, A0A0L0GWG6)
  D-sedoheptulose 7-phosphate + D-glyceraldehyde 3-phosphate = D-erythrose 4-phosphate + beta-D-fructose 6-phosphate [RHEA:17053]

Sub-pathway: D-ribulose 5-phosphate from D-glucose 6-phosphate (oxidative stage)
Step 1 of 3: glucose-6-phosphate dehydrogenase (NADP(+)) (EC 1.1.1.49); glucose-6-phosphate dehydrogenase [NAD(P)(+)] (EC 1.1.1.363). Genes: zwf (GM31_14950, A0A0L0GM83)
  D-glucose 6-phosphate + NADP(+) = 6-phospho-D-glucono-1,5-lactone + NADPH + H(+) [RHEA:15841]
Step 2 of 3: 6-phosphogluconolactonase (EC 3.1.1.31). Genes: pgl (GM31_18070, A0A0L0GUV9)
  6-phospho-D-glucono-1,5-lactone + H2O = 6-phospho-D-gluconate + H(+) [RHEA:12556]
Step 3 of 3: phosphogluconate dehydrogenase (NADP(+)-dependent, decarboxylating) (EC 1.1.1.44). Genes: GM31_13720 (A0A0L0H0M0)
  6-phospho-D-gluconate + NADP(+) = D-ribulose 5-phosphate + CO2 + NADPH [RHEA:10116]
